adenine and adenosine salvage VI

Organism: Zea mays Ms71
Source: MaizeGDB_E2P2_Ms71 E2P2 pathway table (computationally predicted pathway/genome database)

Reaction steps:
1. adenosine + ATP => H+ + AMP + ADP (EC 2.7.1.20; ADENOSINE-KINASE-RXN)
   enzyme: adenosine kinase, encoded by Zm00035ab061530, Zm00035ab079360, Zm00035ab190800, Zm00035ab256590

Genes (4): Zm00035ab061530, Zm00035ab079360, Zm00035ab190800, Zm00035ab256590

Identifier: PWY-6619
Pathway class: Adenine and Adenosine Salvage
Evidence in the reference record: computational

Summary (from the reference record of this pathway):
Adenosine nucleotides can be synthesized de novo. In that route AMP (AMP) is synthesized via inosine-5'-phosphate (IMP) and adenylo-succinate, which is converted to AMP by the action of adenylosuccinate lyase (see adenosine nucleotides de novo biosynthesis). Note that the free base adenine or the ribonucleoside adenosine are not produced via the de novo pathway. Many organisms can also recycle adenosine nucleotides by a combination of degradation and salvage pathways. The degradation pathways are responsible for the conversion of the nucleotides to the nucleoside (adenosine) and free base form (adenine), and further degradation to compounds that can be catabolized to basic building blocks (for example, see adenosine nucleotides degradation II). However, both adenosine and adenine can be salvaged by certain enzymes, and be converted back to nucleotide form. The enzyme adenosine kinase (EC 2.7.1.20) can phosphorylate adenosine directly to the mono-nucleotide AMP. The enzyme has been described in bacteria, yeast, plants and animals [PMID 5092557, 8577746, 11115893, 16511094, 17869216, 19329636]. Other routes from adenosine to AMP involve two steps, and are described in adenine and adenosine salvage I and adenine and adenosine salvage II. Either of these routes enables the organism to salvage the degradation products of adenosine nucleotides, and recycle them back to nucleotide form.
